Gut microbiome atlas model msp_1419: Valine, leucine and isoleucine biosynthesis
Organism: unclassified Sutterella (metagenomic species pangenome msp_1419)
4 reactions.
The model file names no subsystems; reactions are grouped by the subsystem or pathway that their identifiers have in BiGG, VMH, KEGG or MetaCyc, so a group may be only a fragment of its pathway.

1. (R)-2-Methylmalate hydro-lyase (rxn02749), EC 4.2.1.35
   D-Citramalate <=> H2O + Citraconate  (cytosol)

2. rxn02751
   H2O + Citraconate <=> D-erythro-3-Methylmalate  (cytosol)

3. 2-Isopropylmalate hydro-lyase (rxn02789), EC 4.2.1.33
   2-Isopropylmalate <=> H2O + 2-Isopropylmaleate  (cytosol)

4. 3-Isopropylmalate hydro-lyase (rxn02811), EC 4.2.1.33
   3-Isopropylmalate <=> H2O + 2-Isopropylmaleate  (cytosol)